# Ascorbate and aldarate metabolism - Jeongeupia sp. HS-3
KEGG pathway jes00053
Organism: Jeongeupia sp. HS-3 (Prokaryotes > Bacteria > Betaproteobacteria > Jeongeupia)
The steps and any description are KEGG's general ones. This genome's genes are matched to them by orthology.
Class: Metabolism > Carbohydrate metabolism

[UDP-GlcA/GalA biosynthesis, UDP-Glc => UDP-GlcA => UDP-GalA (module M00999, complete in this genome)]
1) UDP-glucose => UDP-glucuronate. UDP-glucose + H2O + 2 NAD+ <=> UDP-glucuronate + 2 NADH + 2 H+ (R00286, EC 1.1.1.22). Catalysed by UDPglucose 6-dehydrogenase: rkpK (JHS3_10720).
2) UDP-glucuronate <=> UDP-D-galacturonate (R01385, EC 5.1.3.6). Catalysed by UDP-glucuronate 4-epimerase: uge (JHS3_26330).

[Further reactions]
  Ascorbate => L-Ascorbate 6-phosphate. Protein N(pi)-phospho-L-histidine + Ascorbate <=> Protein histidine + L-Ascorbate 6-phosphate (R07671, EC 2.7.1.194). Catalysed by ascorbate PTS system EIIB component: JHS3_10430; ascorbate PTS system EIIC component: ulaA (JHS3_10440).

[Modules complete in this genome]
  UDP-GlcA/GalA biosynthesis, UDP-Glc => UDP-GlcA => UDP-GalA (M00999)
